Organism: Brassica oleracea
Source: MapMan bin assignment (PLAZA 5.0)

Genes assigned to this bin (6):
BolC2t10681H, BolC3t20442H, BolC7t40782H, BolC7t43392H, BolC7t45524H, BolC9t55654H

MapMan bin: Protein modification > phosphorylation > CMGC protein kinase superfamily > protein kinase (RCK)
Identifier: 18.4.3.7
Parent bin: Protein modification > phosphorylation > CMGC protein kinase superfamily
